Solute transport > channels > AMT family
Prasinoderma coloniale, MapMan bin assignment (PLAZA 5.0)

Identifier: 24.3.4
Parent bin: Solute transport > channels
Child terms with annotated genes: Solute transport > channels > AMT family > ammonium transporter (AMT1) (5); Solute transport > channels > AMT family > ammonium transporter (AMT2/3) (1)

Solute transport > channels > AMT family > ammonium transporter (AMT1) (5):
- PRCOL_00000478
- PRCOL_00002741
- PRCOL_00003043
- PRCOL_00004095
- PRCOL_00006307

Solute transport > channels > AMT family > ammonium transporter (AMT2/3) (1):
PRCOL_00001159
